GMP biosynthesis in Seonamhaeicola marinus

Class: Purine metabolism. Proteins placed by automatic annotation (unreviewed entries).

Sub-pathway: GMP from XMP (L-Gln route)
Step 1 of 1: GMP synthase (glutamine-hydrolyzing) (EC 6.3.5.2). Genes: guaA (FUA24_18370, A0A5D0HJI3)
  XMP + L-glutamine + ATP + H2O = GMP + L-glutamate + AMP + diphosphate + 2 H(+) [RHEA:11680]
